One subsystem of EMBL GEMs Nitrincola lacisaponensis 4CA, a genome-scale metabolic model of Nitrincola lacisaponensis 4CA: 3 reactions and 3 genes.
The model file names no subsystems; reactions are grouped by the subsystem or pathway that their identifiers have in BiGG, VMH, KEGG or MetaCyc, so a group may be only a fragment of its pathway.

1. Dihydroneopterin aldolase
   Dihydroneopterin -> Glycolaldehyde + 2 Amino 4 hydroxy 6 hydroxymethyl 7 8 dihydropteridine  (cytosol)
   Genes: WP_036544952.1

2. Dihydropteroate synthase
   4-Aminobenzoate + 2 Amino 4 hydroxy 6 hydroxymethyl 7 8 dihydropteridine -> Dihydropteroate + H2O  (cytosol)
   Genes: WP_036549489.1

3. PABB, EC 2.6.1.85
   Chorismate + Ammonium -> 4-amino-4-deoxychorismate + H2O  (cytosol)
   Genes: WP_036550039.1

Subsystem: Folate biosynthesis